Carbohydrate metabolism > starch metabolism > biosynthesis > ISA1-ISA2 isoamylase-type starch debranching complex > component ISA1
Trifolium pratense, MapMan bin assignment (PLAZA 5.0)

Identifier: 3.2.2.6.1
Parent bin: Carbohydrate metabolism > starch metabolism > biosynthesis > ISA1-ISA2 isoamylase-type starch debranching complex

Genes assigned to this bin (1):
- TPR.G25465
